# Sphingolipid metabolism - 'Nostoc azollae' 0708
KEGG pathway naz00600
Organism: 'Nostoc azollae' 0708 (Prokaryotes > Bacteria > Cyanobacteriota > Trichormus)
The steps and any description are KEGG's general ones. This genome's genes are matched to them by orthology.
Only part of this genome's gene assignments is listed here.
Class: Metabolism > Lipid metabolism

Reactions
  Glucosylceramide => N-Acylsphingosine. Glucosylceramide + H2O <=> D-Glucose + N-Acylsphingosine (R01498, EC 3.2.1.45). Catalysed by non-lysosomal glucosylceramidase: Aazo_0722.
  D-Glucosylsphingosine => Sphingosine. D-Glucosylsphingosine + H2O <=> D-Glucose + Sphingosine (R13178, EC 3.2.1.45). Catalysed by non-lysosomal glucosylceramidase: Aazo_0722.
